Organism: Carassius auratus. Proteins placed by automatic annotation (unreviewed entries).

Sub-pathway: zymosterol from lanosterol
Step 5 of 6: 3beta-hydroxysteroid 3-dehydrogenase (EC 1.1.1.270); 3beta-(or 20alpha)-hydroxysteroid dehydrogenase (EC 1.1.1.210); 17beta-estradiol 17-dehydrogenase (EC 1.1.1.62). Genes: hsd17b7 (A0A6P6PI75)
  a 3beta-hydroxysteroid + NADP(+) = a 3-oxosteroid + NADPH + H(+) [RHEA:34787]
  3-dehydro-4alpha-methylzymosterol + NADPH + H(+) = 4alpha-methylzymosterol + NADP(+) [RHEA:36379]
  5alpha-cholest-8-en-3-one + NADPH + H(+) = 5alpha-cholest-8-en-3beta-ol + NADP(+) [RHEA:46852]
  5alpha-androstane-3beta,17beta-diol + NADP(+) = 17beta-hydroxy-5alpha-androstan-3-one + NADPH + H(+) [RHEA:16297]
  zymosterone + NADPH + H(+) = zymosterol + NADP(+) [RHEA:33459]
  17beta-estradiol + NADP(+) = estrone + NADPH + H(+) [RHEA:24616]
  4alpha-methyl-5alpha-cholest-7-en-3beta-ol + NADP(+) = 4alpha-methyl-5alpha-cholest-7-en-3-one + NADPH + H(+) [RHEA:18409]
  4alpha-methyl-5alpha-cholest-8-en-3-one + NADPH + H(+) = 4alpha-methyl-5alpha-cholest-8-en-3beta-ol + NADP(+) [RHEA:46832]
Step 5 of 6: 3beta-hydroxysteroid 3-dehydrogenase (EC 1.1.1.270); 17beta-estradiol 17-dehydrogenase (EC 1.1.1.62); 3beta-(or 20alpha)-hydroxysteroid dehydrogenase (EC 1.1.1.210). Genes: hsd17b7 (A0A6P6PJL1)
  a 3beta-hydroxysteroid + NADP(+) = a 3-oxosteroid + NADPH + H(+) [RHEA:34787]
  3-dehydro-4alpha-methylzymosterol + NADPH + H(+) = 4alpha-methylzymosterol + NADP(+) [RHEA:36379]
  5alpha-cholest-8-en-3-one + NADPH + H(+) = 5alpha-cholest-8-en-3beta-ol + NADP(+) [RHEA:46852]
  4alpha-methyl-5alpha-cholest-8-en-3-one + NADPH + H(+) = 4alpha-methyl-5alpha-cholest-8-en-3beta-ol + NADP(+) [RHEA:46832]
  17beta-estradiol + NADP(+) = estrone + NADPH + H(+) [RHEA:24616]
  zymosterone + NADPH + H(+) = zymosterol + NADP(+) [RHEA:33459]
  4alpha-methyl-5alpha-cholest-7-en-3beta-ol + NADP(+) = 4alpha-methyl-5alpha-cholest-7-en-3-one + NADPH + H(+) [RHEA:18409]
  5alpha-androstane-3beta,17beta-diol + NADP(+) = 17beta-hydroxy-5alpha-androstan-3-one + NADPH + H(+) [RHEA:16297]

Pathway: zymosterol biosynthesis (steroid biosynthesis) in Carassius auratus.
